Virion - Lassa virus and SFTS virus - Leptopilina boulardi
KEGG pathway lbd03273
Organism: Leptopilina boulardi (Eukaryotes > Animals > Insects > Hymenoptera)
The steps and any description are KEGG's general ones. This genome's genes are matched to them by orthology.
Only part of this genome's gene assignments is listed here.
Class: Genetic Information Processing > Information processing in viruses

[Genes]
* 127280227: lysosome-associated membrane glycoprotein 1-like [K06528]
* zip (127288016): myosin heavy chain 9/10/11/14 [K10352]
